Gluconeogenesis in Desulfolutivibrio sulfoxidireducens DSM 107105

Genome GCF_013376475.1 (Thermodesulfobacteriota); 3 of 6 orthologous groups present.

- PpsA, Phosphoenolpyruvate synthase/pyruvate phosphate dikinase (COG0574; EC 2.7.9.1;EC 2.7.9.2): GD604_RS00705 (WP_218064783.1, 462 aa), GD604_RS00715 (WP_176629635.1, 314 aa), GD604_RS01615 (WP_176629808.1, 845 aa), GD604_RS01760 (WP_246287860.1, 870 aa), GD604_RS02405 (WP_176636939.1, 859 aa), GD604_RS09300 (WP_176631061.1, 1195 aa), GD604_RS10755 (WP_176630808.1, 804 aa), GD604_RS16325 (WP_176638114.1, 876 aa)
  pyruvate + phosphate + ATP = phosphoenolpyruvate + AMP + diphosphate + H(+); pyruvate + ATP + H2O = phosphoenolpyruvate + AMP + phosphate + 2 H(+)
- Fbp, Fructose-1,6-bisphosphatase (COG0158; EC 3.1.3.11): GD604_RS09425 (WP_176637511.1, 339 aa)
  beta-D-fructose 1,6-bisphosphate + H2O = beta-D-fructose 6-phosphate + phosphate
- SuhB, Archaeal fructose-1,6-bisphosphatase (COG0483; EC 3.1.3.11): GD604_RS09980 (WP_176630933.1, 258 aa)
  beta-D-fructose 1,6-bisphosphate + H2O = beta-D-fructose 6-phosphate + phosphate
Not found in this genome: PckA (COG1866), PckG (COG1274), FbpC (COG3855)
